Metabolic network rhea_BOVIN of Bos taurus (Bovine): one group of reactions.

- ADP-beta-D-ribose + nicotinamide <=> alpha-NAD(+) + H(+) + H2O [generic compartment 1]. Genes: ADPRH or ADPRS or MACROD1 or OARD1
- NADP(+) + glycoursodeoxycholate <=> NADPH + H(+) + 7-oxoglycolithocholate [generic compartment 1]. Genes: HSD11B1
- NADP(+) + tauroursodeoxycholate <=> NADPH + H(+) + 7-oxotaurolithocholate [generic compartment 1]. Genes: HSD11B1
- kynurenate + L-methionine + H2O <=> 4-methylsulfanyl-2-oxobutanoate + L-kynurenine [generic compartment 1]. Genes: AADAT
- kynurenate + L-cysteine + H2O <=> 2-oxo-3-sulfanylpropanoate + L-kynurenine [generic compartment 1]. Genes: AADAT
- N(6)-(2E)-butenoyl-L-lysyl-[protein] + H2O <=> L-lysyl-[protein] + (2E)-2-butenoate [generic compartment 1]. Genes: HDAC1 or HDAC8
- NADH + 17beta-hydroxyandrost-4-ene-3,11-dione + H(+) <=> 11beta,17beta-dihydroxyandrost-4-ene-3-one + NAD(+) [generic compartment 1]. Genes: HSD11B2
- tert-butanol + glutathione disulfide + H2O <=> 2 glutathione + tert-butyl hydroperoxide [generic compartment 1]. Genes: GPX1 or GPX3 or GPX4
- iodide + H2O2 <=> hypoiodite + H2O [generic compartment 1]. Genes: LPO
- NADP(+) + 7beta-hydroxypregnenolone <=> NADPH + 7-oxopregnenolone + H(+) [generic compartment 1]. Genes: HSD11B1
- NADP(+) + 3beta,7alpha-dihydroxyandrost-5-en-17-one <=> NADPH + 3beta-hydroxy-5-androstene-7,17-dione + H(+) [generic compartment 1]. Genes: HSD11B1
- NADP(+) + 3beta,7beta-dihydroxyandrost-5-en-17-one <=> NADPH + 3beta-hydroxy-5-androstene-7,17-dione + H(+) [generic compartment 1]. Genes: HSD11B1
- NADP(+) + 3beta,7beta-dihydroxy-5alpha-androstan-17-one <=> NADPH + H(+) + 3beta-hydroxy-5alpha-androstane-7,17-dione [generic compartment 1]. Genes: HSD11B1
- IMP + 2'-deoxyinosine <=> inosine + dIMP [generic compartment 1]. Genes: NT5C2
- IMP + 2'-deoxyguanosine <=> inosine + dGMP [generic compartment 1]. Genes: NT5C2
- GMP + inosine <=> IMP + guanosine [generic compartment 1]. Genes: NT5C2
- IMP + uridine <=> inosine + UMP [generic compartment 1]. Genes: NT5C2
- IMP + cytidine <=> CMP + inosine [generic compartment 1]. Genes: NT5C2
- IMP + adenosine <=> inosine + AMP [generic compartment 1]. Genes: NT5C2
- an N(4)-{beta-D-GlcNAc-(1->2)-alpha-D-Man-(1->3)-[alpha-D-Man-(1->6)]-beta-D-Man-(1->4)-beta-D-GlcNAc-(1->4)-beta-D-GlcNAc}-L-asparaginyl-[protein] + UDP-N-acetyl-alpha-D-glucosamine <=> UDP + an N(4)-{beta-D-GlcNAc-(1->2)-[beta-D-GlcNAc-(1->4)]-alpha-D-Man-(1->3)-[alpha-D-Man-(1->6)]-beta-D-Man-(1->4)-beta-D-GlcNAc-(1->4)-beta-D-GlcNAc}-L-asparaginyl-[protein] [generic compartment 1]. Genes: MGAT4A
- UDP + an N(4)-{beta-D-GlcNAc-(1->2)-[beta-D-GlcNAc-(1->4)]-alpha-D-Man-(1->3)-[beta-D-GlcNAc-(1->2)-[beta-D-GlcNAc-(1->6)]-alpha-D-Man-(1->6)]-beta-D-Man-(1->4)-beta-D-GlcNAc-(1->4)-beta-D-GlcNAc}-L-asparaginyl-[protein] <=> UDP-N-acetyl-alpha-D-glucosamine + an N(4)-{beta-D-GlcNAc-(1->2)-alpha-D-Man-(1->3)-[beta-D-GlcNAc-(1->2)-[beta-D-GlcNAc-(1->6)]-alpha-D-Man-(1->6)]-beta-D-Man-(1->4)-beta-D-GlcNAc-(1->4)-beta-D-GlcNAc}-L-asparaginyl-[protein] [generic compartment 1]. Genes: MGAT4A
- an N(4)-{beta-D-GlcNAc-(1->2)-alpha-D-Man-(1->3)-[beta-D-GlcNAc-(1->2)-alpha-D-Man-(1->6)]-beta-D-Man-(1->4)-beta-D-GlcNAc-(1->4)-[alpha-L-Fuc-(1->6)]-beta-D-GlcNAc}-L-asparaginyl-[protein] + UDP-N-acetyl-alpha-D-glucosamine <=> UDP + N(4)-{beta-D-GlcNAc-(1->2)-[beta-D-GlcNAc-(1->4)]-alpha-D-Man-(1->3)-[beta-D-GlcNAc-(1->2)-alpha-D-Man-(1->6)]-beta-D-Man-(1->4)-beta-D-GlcNAc-(1->4)-[alpha-L-Fuc-(1->6)]-beta-D-GlcNAc}-asparaginyl-[protein] [generic compartment 1]. Genes: MGAT4A
- UDP + an N(4)-{beta-D-GlcNAc-(1->2)-[beta-D-GlcNAc-(1->4)]-alpha-D-Man-(1->3)-[beta-D-Gal-(1->4)-beta-D-GlcNAc-(1->2)-alpha-D-Man-(1->6)]-beta-D-Man-(1->4)-beta-D-GlcNAc-(1->4)-beta-D-GlcNAc}-L-asparaginyl-[protein] <=> UDP-N-acetyl-alpha-D-glucosamine + an N(4)-{beta-D-GlcNAc-(1->2)-alpha-D-Man-(1->3)-[beta-D-Gal-(1->4)-beta-D-GlcNAc-(1->2)-alpha-D-Man-(1->6)]-beta-D-Man-(1->4)-beta-D-GlcNAc-(1->4)-beta-D-GlcNAc}-L-asparaginyl-[protein] [generic compartment 1]. Genes: MGAT4A
- UDP + N(4)-{beta-D-GlcNAc-(1->2)-[beta-D-GlcNAc-(1->4)]-alpha-D-Man-(1->3)-[alpha-D-Man-(1->3)-{alpha-D-Man-(1->6)}-alpha-D-Man-(1->6)]-beta-D-Man-(1->4)-beta-D-GlcNAc-(1->4)-beta-D-GlcNAc}-asparaginyl-[protein] <=> UDP-N-acetyl-alpha-D-glucosamine + N(4)-{beta-D-GlcNAc-(1->2)-alpha-D-Man-(1->3)-[alpha-D-Man-(1->3)-{alpha-D-Man-(1->6)}-alpha-D-Man-(1->6)]-beta-D-Man-(1->4)-beta-D-GlcNAc-(1->4)-beta-D-GlcNAc}-asparaginyl-[protein] [generic compartment 1]. Genes: MGAT4A
- UDP + N(4)-{beta-D-GlcNAc-(1->2)-[beta-D-GlcNAc-(1->4)]-alpha-D-Man-(1->3)-beta-D-Man-(1->4)-beta-D-GlcNAc-(1->4)-beta-D-GlcNAc}-asparaginyl-[protein] <=> UDP-N-acetyl-alpha-D-glucosamine + N(4)-{beta-D-GlcNAc-(1->2)-alpha-D-Man-(1->3)-beta-D-Man-(1->4)-beta-D-GlcNAc-(1->4)-beta-D-GlcNAc}-asparaginyl-[protein] [generic compartment 1]. Genes: MGAT4A
- (5Z,8Z,11Z,14Z,17Z)-eicosapentaenoyl-CoA + O2 <=> (2E,5Z,8Z,11Z,14Z,17Z)-eicosahexaenoyl-CoA + H2O2 [generic compartment 1]. Genes: ACOX1
- UDP + a ganglioside beta-D-GlcNAc-(1->6)-GA1 <=> UDP-N-acetyl-alpha-D-glucosamine + a ganglioside GA1 [generic compartment 1]. Genes: GCNT1
- a medium-chain fatty aldehyde + NAD(+) + H2O <=> NADH + a medium-chain fatty acid [generic compartment 1]. Genes: ALDH3B1
- kynurenate + L-2-aminoadipate + H2O <=> 2-oxoadipate + L-kynurenine [generic compartment 1]. Genes: AADAT
- NADP(+) + 20beta-dihydrocortisol <=> cortisol + NADPH + H(+) [generic compartment 1]. Genes: CBR1
- cholesteryl 3-beta-D-galactoside + an N-acylsphing-4-enine <=> cholesterol + a beta-D-galactosyl-(1<->1')-N-acylsphing-4-enine [generic compartment 1]. Genes: GBA1
- cholesteryl 3-beta-D-xyloside + an N-acylsphing-4-enine <=> cholesterol + a beta-D-xylosyl-(1<->1')-N-acylsphing-4-enine [generic compartment 1]. Genes: GBA1
- cholesteryl 3-beta-D-xyloside + N-(9Z-octadecenoyl)-sphing-4-enine <=> cholesterol + beta-D-xylosyl-(1<->1')-N-(9Z-octadecenoyl)-sphing-4-enine [generic compartment 1]. Genes: GBA1
- cholesteryl 3-beta-D-galactoside + N-dodecanoylsphing-4-enine <=> cholesterol + 1-(beta-D-galactosyl)-N-dodecanoylsphing-4-enine [generic compartment 1]. Genes: GBA1
- 1D-myo-inositol 1,3,4,6-tetrakisphosphate + 1D-myo-inositol 3,4,5,6-tetrakisphosphate <=> 1D-myo-inositol 1,3,4-trisphosphate + 1D-myo-inositol 1,3,4,5,6-pentakisphosphate [generic compartment 1]. Genes: ITPK1
- 1D-myo-inositol 3,4,5,6-tetrakisphosphate + 1D-myo-inositol 1,3,4,5-tetrakisphosphate <=> 1D-myo-inositol 1,3,4-trisphosphate + 1D-myo-inositol 1,3,4,5,6-pentakisphosphate [generic compartment 1]. Genes: ITPK1
- beta-D-glucosyl-N-octanoylsphing-4E-enine + cholesterol <=> cholesteryl 3-beta-D-glucoside + N-octanoylsphing-4-enine [generic compartment 1]. Genes: GBA1
- cholesterol + beta-D-glucosyl-N-dodecanoylsphing-4-enine <=> cholesteryl 3-beta-D-glucoside + N-dodecanoylsphing-4-enine [generic compartment 1]. Genes: GBA1
- cholesterol + beta-D-glucosyl-(1<->1)-N-octadecanoylsphing-4-enine <=> N-octadecanoylsphing-4-enine + cholesteryl 3-beta-D-glucoside [generic compartment 1]. Genes: GBA1
- cholesterol + beta-D-glucosyl-(1<->1')-N-(15Z-tetracosenoyl)-sphing-4-enine <=> cholesteryl 3-beta-D-glucoside + N-(15Z-tetracosenoyl)-sphing-4-enine [generic compartment 1]. Genes: GBA1
- a 2'-deoxycytidine in single-stranded DNA + formaldehyde + CO2 + succinate <=> 2-oxoglutarate + an N(3)-methyl-2'-deoxycytidine in single-stranded DNA + O2 [generic compartment 1]. Genes: ALKBH2 or ALKBH3
- a 2'-deoxycytidine in double-stranded DNA + formaldehyde + CO2 + succinate <=> 2-oxoglutarate + an N(3)-methyl-2'-deoxycytidine in double-stranded DNA + O2 [generic compartment 1]. Genes: ALKBH2
- formaldehyde + CO2 + a 2'-deoxyadenosine in double-stranded DNA + succinate <=> 2-oxoglutarate + an N(1)-methyl-2'-deoxyadenosine in double-stranded DNA + O2 [generic compartment 1]. Genes: ALKBH2
- formaldehyde + CO2 + a 2'-deoxyadenosine in single-stranded DNA + succinate <=> 2-oxoglutarate + an N(1)-methyl-2'-deoxyadenosine in single-stranded DNA + O2 [generic compartment 1]. Genes: ALKBH2 or ALKBH3
- glyoxal + CO2 + a 2'-deoxyadenosine in single-stranded DNA + succinate <=> 2-oxoglutarate + a 1,N(6)-etheno-2'-deoxyadenosine in single-stranded DNA + O2 + H2O [generic compartment 1]. Genes: ALKBH2
- glyoxal + CO2 + a 2'-deoxyadenosine in double-stranded DNA + succinate <=> 2-oxoglutarate + a 1,N(6)-etheno-2'-deoxyadenosine in double-stranded DNA + O2 + H2O [generic compartment 1]. Genes: ALKBH2
- a 2'-deoxycytidine in double-stranded DNA + glyoxal + CO2 + succinate <=> 2-oxoglutarate + a 3,N(4)-etheno-2'-deoxycytidine in double-stranded DNA + O2 + H2O [generic compartment 1]. Genes: ALKBH2
- a 2'-deoxycytidine in single-stranded DNA + glyoxal + CO2 + succinate <=> 2-oxoglutarate + a 3,N(4)-etheno-2'-deoxycytidine in single-stranded DNA + O2 + H2O [generic compartment 1]. Genes: ALKBH2 or ALKBH3
- N(6)-biotinyl-L-lysyl-[protein] + NAD(+) + H2O <=> L-lysyl-[protein] + 2''-O-biotinyl-ADP-D-ribose + nicotinamide [generic compartment 1]. Genes: SIRT4
- glyoxal + CO2 + a 2'-deoxyguanosine in double-stranded DNA + succinate <=> 2-oxoglutarate + a 1,N(2)-etheno-2'-deoxyguanosine in double-stranded DNA + O2 + H2O [generic compartment 1]. Genes: ALKBH2
- S-adenosyl-L-homocysteine + H(+) + (R)-synephrine <=> S-adenosyl-L-methionine + (R)-octopamine [generic compartment 1]. Genes: PNMT
- S-adenosyl-L-homocysteine + H(+) + 1,2-di-(9Z-octadecenoyl)-sn-glycero-3-phospho-N-methylethanolamine <=> S-adenosyl-L-methionine + 1,2-di-(9Z-octadecenoyl)-sn-glycero-3-phosphoethanolamine [generic compartment 1]. Genes: PEMT
- S-adenosyl-L-homocysteine + 1,2-di-(9Z-octadecenoyl)-sn-glycero-3-phosphocholine + H(+) <=> S-adenosyl-L-methionine + 1,2-di-(9Z-octadecenoyl)-sn-glycero-3-phospho-N,N-dimethylethanolamine [generic compartment 1]. Genes: PEMT
- L-lysyl-[protein] + 2''-O-decanoyl-ADP-D-ribose + nicotinamide <=> NAD(+) + N(6)-decanoyl-L-lysyl-[protein] + H2O [generic compartment 1]. Genes: SIRT7
- tetradecanoyl-CoA + N-terminal glycyl-L-lysyl-[protein] <=> CoA + N-terminal glycyl-(N(6)-tetradecanoyl)-L-lysyl-[protein] [generic compartment 1]. Genes: NMT2
- Met-enkephalin + L-arginyl-L-phenylalanine <=> Met-enkephalin-Arg-Phe + H2O [generic compartment 1]. Genes: ACE
- S-adenosyl-L-homocysteine + H(+) + (R)-metanephrine <=> S-adenosyl-L-methionine + (R)-normetanephrine [generic compartment 1]. Genes: PNMT
- S-adenosyl-L-homocysteine + 1,2-di-(9Z,12Z-octadecadienoyl)-sn-glycero-3-phospho-N-methylethanolamine + H(+) <=> S-adenosyl-L-methionine + 1,2-di-(9Z,12Z-octadecadienoyl)-sn-glycero-3-phosphoethanolamine [generic compartment 1]. Genes: PEMT
- S-adenosyl-L-homocysteine + 1,2-di-(9Z,12Z-octadecadienoyl)-sn-glycero-3-phospho-N,N-dimethylethanolamine + H(+) <=> S-adenosyl-L-methionine + 1,2-di-(9Z,12Z-octadecadienoyl)-sn-glycero-3-phospho-N-methylethanolamine [generic compartment 1]. Genes: PEMT
- S-adenosyl-L-homocysteine + 1,2-di-(9Z,12Z-octadecadienoyl)-sn-glycero-3-phosphocholine + H(+) <=> S-adenosyl-L-methionine + 1,2-di-(9Z,12Z-octadecadienoyl)-sn-glycero-3-phospho-N,N-dimethylethanolamine [generic compartment 1]. Genes: PEMT
- S-adenosyl-L-homocysteine + 1,2-di-(9Z,12Z,15Z-octadecatrienoyl)-sn-glycero-3-phospho-N-methylethanolamine + H(+) <=> S-adenosyl-L-methionine + 1,2-di-(9Z,12Z,15Z-octadecatrienoyl)-sn-glycero-3-phosphoethanolamine [generic compartment 1]. Genes: PEMT
- S-adenosyl-L-homocysteine + 1,2-di-(9Z,12Z,15Z-octadecatrienoyl)-sn-glycero-3-phospho-N,N-dimethylethanolamine + H(+) <=> S-adenosyl-L-methionine + 1,2-di-(9Z,12Z,15Z-octadecatrienoyl)-sn-glycero-3-phospho-N-methylethanolamine [generic compartment 1]. Genes: PEMT
- S-adenosyl-L-homocysteine + 1,2-di-(9Z,12Z,15Z-octadecatrienoyl)-sn-glycero-3-phosphocholine + H(+) <=> S-adenosyl-L-methionine + 1,2-di-(9Z,12Z,15Z-octadecatrienoyl)-sn-glycero-3-phospho-N,N-dimethylethanolamine [generic compartment 1]. Genes: PEMT
- S-adenosyl-L-homocysteine + 1-hexadecanoyl-2-(4Z,7Z,10Z,13Z,16Z,19Z-docosahexaenoyl)-sn-glycero-3-phospho-N-methylethanolamine + H(+) <=> S-adenosyl-L-methionine + 1-hexadecanoyl-2-(4Z,7Z,10Z,13Z,16Z,19Z-docosahexaenoyl)-sn-glycero-3-phosphoethanolamine [generic compartment 1]. Genes: PEMT
- S-adenosyl-L-homocysteine + 1-hexadecanoyl-2-(4Z,7Z,10Z,13Z,16Z,19Z-docosahexaenoyl)-sn-glycero-3-phospho-N,N-dimethylethanolamine + H(+) <=> S-adenosyl-L-methionine + 1-hexadecanoyl-2-(4Z,7Z,10Z,13Z,16Z,19Z-docosahexaenoyl)-sn-glycero-3-phospho-N-methylethanolamine [generic compartment 1]. Genes: PEMT
- S-adenosyl-L-homocysteine + H(+) + 1-hexadecanoyl-2-(4Z,7Z,10Z,13Z,16Z,19Z-docosahexaenoyl)-sn-glycero-3-phosphocholine <=> S-adenosyl-L-methionine + 1-hexadecanoyl-2-(4Z,7Z,10Z,13Z,16Z,19Z-docosahexaenoyl)-sn-glycero-3-phospho-N,N-dimethylethanolamine [generic compartment 1]. Genes: PEMT
- [3Fe-4S](1+)-[protein] + Fe(2+)-[Dph3] <=> [3Fe-4S](0)-[protein] + Fe(3+)-[Dph3] [generic compartment 1]. Genes: DPH3
- NADH + 2 [3Fe-4S](0)-[protein] + 2 Fe(2+)-[Dph3] <=> NAD(+) + 2 unnamed compound MNXM1532155 (id of the beta release) + 2 unnamed compound MNXM1532156 (id of the beta release) [generic compartment 1]. Genes: DPH3
- bradykinin(1-7) + L-Phe-L-Arg <=> bradykinin + H2O [generic compartment 1]. Genes: ACE
- goralatide + H2O <=> unnamed compound MNXM1366080 (id of the beta release) + unnamed compound MNXM1378410 (id of the beta release) [generic compartment 1]. Genes: ACE
- unnamed compound MNXM1386712 (id of the beta release) + unnamed compound MNXM1386719 (id of the beta release) <=> substance P + H2O [generic compartment 1]. Genes: ACE
- unnamed compound MNXM1386713 (id of the beta release) + unnamed compound MNXM1386718 (id of the beta release) <=> substance P + H2O [generic compartment 1]. Genes: ACE
- unnamed compound MNXM1386715 (id of the beta release) + unnamed compound MNXM1386716 (id of the beta release) <=> substance P + H2O [generic compartment 1]. Genes: ACE
- neurotensin + H2O <=> neurotensin(1-11) + L-isoleucyl-L-leucine [generic compartment 1]. Genes: ACE
- L-histidyl-[protein] + NAD(+) <=> N(tele)-(ADP-D-ribosyl)-L-histidyl-[protein] + nicotinamide [generic compartment 1]. Genes: PARP1
- H(+) + octadecanoate + 2-(5Z,8Z,11Z,14Z-eicosatetraenoyl)-sn-glycero-3-phospho-(1D-myo-inositol) <=> 1-octadecanoyl-2-(5Z,8Z,11Z,14Z-eicosatetraenoyl)-sn-glycero-3-phospho-(1D-myo-inositol) + H2O [generic compartment 1]. Genes: DDHD1
- a 1-acyl-2-(5Z,8Z,11Z,14Z-eicosatetraenoyl)-sn-glycero-3-phospho-(1D-myo-inositol) + H2O <=> a fatty acid + 2-(5Z,8Z,11Z,14Z-eicosatetraenoyl)-sn-glycero-3-phospho-(1D-myo-inositol) [generic compartment 1]. Genes: DDHD1
- a 1-acyl-2-(5Z,8Z,11Z,14Z)-eicosatetraenoyl-sn-glycero-3-phosphate + H2O <=> a fatty acid + 2-(5Z,8Z,11Z,14Z-eicosatetraenoyl)-sn-glycero-3-phosphate [generic compartment 1]. Genes: DDHD1
- NADH + menaquinone-4 + H(+) <=> NAD(+) + menaquinol-4 [generic compartment 1]. Genes: AIFM2
- hexadecanoate + H(+) + 2-(9Z-octadecenoyl)-sn-glycero-3-phospho-(1'-sn-glycerol) <=> 1-hexadecanoyl-2-(9Z-octadecenoyl)-sn-glycero-3-phospho-(1'-sn-glycerol) + H2O [generic compartment 1]. Genes: DDHD1 or PLA2G15
- (5Z,8Z,11Z,14Z)-eicosatetraenoate + H(+) + 2-(5Z,8Z,11Z,14Z-eicosatetraenoyl)-sn-glycero-3-phosphate <=> 1,2-di-(5Z,8Z,11Z,14Z)-eicosatetraenoyl-sn-glycero-3-phosphate + H2O [generic compartment 1]. Genes: DDHD1
- 1-acyl-2-(5Z,8Z,11Z,14Z-eicosatetraenoyl)-sn-glycero-3-phosphocholine + H2O <=> 2-(5Z,8Z,11Z,14Z)-eicosatetraenoyl-sn-glycero-3-phosphocholine + a fatty acid [generic compartment 1]. Genes: DDHD1
- a fatty acid + 2-(5Z,8Z,11Z,14Z)-eicosatetraenoyl-sn-glycero-3-phosphoethanolamine <=> 1-acyl-2-(5Z,8Z,11Z,14Z)-eicosatetraenoyl-sn-glycero-3-phosphoethanolamine + H2O [generic compartment 1]. Genes: DDHD1
- N-terminal L-aspartyl-[protein] + N-acetyl-L-methionine <=> N-terminal N(alpha)-acetyl-L-methionyl-L-aspartyl-[protein] + H2O [generic compartment 1]. Genes: ACTMAP
- N-terminal L-glutamyl-[protein] + N-acetyl-L-methionine <=> N-terminal N(alpha)-acetyl-L-methionyl-L-glutamyl-[protein] + H2O [generic compartment 1]. Genes: ACTMAP
- N-terminal L-aspartyl-[protein] + N-acetyl-L-cysteine <=> N-terminal N(alpha)-acetyl-L-cysteinyl-L-aspartyl-[protein] + H2O [generic compartment 1]. Genes: ACTMAP
- N-terminal L-glutamyl-[protein] + N-acetyl-L-cysteine <=> N-terminal N(alpha)-acetyl-L-cysteinyl-L-glutamyl-[protein] + H2O [generic compartment 1]. Genes: ACTMAP
- 9-hydroxy-octadecanoate + 1,2,3-tri-(9Z-octadecenoyl)-glycerol <=> 2,3-di-(9Z)-octadecenoyl-sn-glycerol + 9-(9Z-octadecenoyloxy)-octadecanoate [generic compartment 1]. Genes: PNPLA2
- 9-hydroxy-octadecanoate + 1-hexadecanoyl-2,3-di-(9Z)-octadecenoyl-sn-glycerol <=> 2,3-di-(9Z)-octadecenoyl-sn-glycerol + 9-hexadecanoyloxy-octadecanoate [generic compartment 1]. Genes: PNPLA2
- 9-hydroxy-octadecanoate + 1,2,3-tri-(10Z)-heptadecenoylglycerol <=> unnamed compound MNXM1388181 (id of the beta release) + unnamed compound MNXM1419219 (id of the beta release) [generic compartment 1]. Genes: PNPLA2
- 9-hydroxy-octadecanoate + 1,2,3-tri-(9Z,12Z)-octadecadienoylglycerol <=> 9-(9Z,12Z-octadecadienoyloxy)-octadecanoate + 2,3-di-(9Z,12Z)-octadecadienoyl-sn-glycerol [generic compartment 1]. Genes: PNPLA2
- 9-hydroxy-octadecanoate + 1,2,3-tri-(9Z)-hexadecenoylglycerol <=> 9-(9Z-hexadecenoyloxy)-octadecanoate + 2,3-di-(9Z)-hexadecenoyl-sn-glycerol [generic compartment 1]. Genes: PNPLA2
- 9-hydroxy-octadecanoate + 1,2-di-(9Z-octadecenoyl)-sn-glycerol <=> 2-(9Z-octadecenoyl)-glycerol + 9-(9Z-octadecenoyloxy)-octadecanoate [generic compartment 1]. Genes: PNPLA2
- 9-hydroxy-octadecanoate + 1-hexadecanoyl-2,3-di-(9Z)-octadecenoyl-sn-glycerol <=> 9-(9Z-octadecenoyloxy)-octadecanoate + 1-hexadecanoyl-3-(9Z)-octadecenoyl-sn-glycerol [generic compartment 1]. Genes: PNPLA2
- reduced [NADPH--hemoprotein reductase] + 24,25-dihydrolanosterol + O2 <=> oxidized [NADPH--hemoprotein reductase] + 32-hydroxy-24,25-dihydrolanosterol + H2O [generic compartment 1]. Genes: CYP51A1
- reduced [NADPH--hemoprotein reductase] + O2 + 32-oxo-24,25-dihydrolanosterol <=> oxidized [NADPH--hemoprotein reductase] + 4,4-dimethyl-8,14-cholestadien-3beta-ol + formate + H2O [generic compartment 1]. Genes: CYP51A1
- reduced [NADPH--hemoprotein reductase] + O2 + 32-hydroxy-24,25-dihydrolanosterol <=> oxidized [NADPH--hemoprotein reductase] + 32-oxo-24,25-dihydrolanosterol + 2 H2O [generic compartment 1]. Genes: CYP51A1
- reduced [NADPH--hemoprotein reductase] + lanosterol + O2 <=> oxidized [NADPH--hemoprotein reductase] + 32-hydroxylanosterol + H2O [generic compartment 1]. Genes: CYP51A1
- reduced [NADPH--hemoprotein reductase] + 32-hydroxylanosterol + O2 <=> oxidized [NADPH--hemoprotein reductase] + 32-oxolanosterol + 2 H2O [generic compartment 1]. Genes: CYP51A1
- reduced [NADPH--hemoprotein reductase] + 32-oxolanosterol + O2 <=> oxidized [NADPH--hemoprotein reductase] + formate + 4,4-dimethyl-5alpha-cholesta-8,14,24-trien-3beta-ol + H2O [generic compartment 1]. Genes: CYP51A1
- queuine + alpha-D-ribofuranose 5-phosphate <=> queuosine 5'-phosphate + 2 H(+) + H2O [generic compartment 1]. Genes: QNG1
- AH2 + (9Z,12Z)-octadecadienoate + O2 <=> A + (9R)-hydroxy-(10E,12Z)-octadecadienoate + H2O [generic compartment 1]. Genes: PTGS1 or PTGS2
- AH2 + (9Z,12Z)-octadecadienoate + O2 <=> A + (13S)-hydroxy-(9Z,11E)-octadecadienoate + H2O [generic compartment 1]. Genes: PTGS1 or PTGS2
- AH2 + (9Z,12Z)-octadecadienoate + O2 <=> A + (13R)-hydroxy-(9Z,11E)-octadecadienoate + H2O [generic compartment 1]. Genes: PTGS1 or PTGS2
- AH2 + (9Z,12Z)-octadecadienoate + O2 <=> (9S)-hydroxy-(10E,12Z)-octadecadienoate + A + H2O [generic compartment 1]. Genes: PTGS1 or PTGS2
- N-acetyl-D-muramoyl-L-alanyl-D-isoglutamine + ATP <=> ADP + 6-O-phospho-N-acetyl-D-muramoyl-L-alanyl-D-isoglutamine + H(+) [generic compartment 1]. Genes: NAGK
- beta-alanine + L-arginine <=> 3-guanidinopropanoate + L-ornithine [generic compartment 1]. Genes: GATM
- 15-deoxy-Delta(12,14)-prostaglandin J2-S-(R)-glutathione <=> 15-deoxy-Delta(12,14)-prostaglandin J2 + glutathione [generic compartment 1]. Genes: MGST3
- 2 reduced [adrenodoxin] + 21-hydroxyprogesterone + O2 <=> 2 oxidized [adrenodoxin] + 19-hydroxy-11-deoxycorticosterone + H2O [generic compartment 1]. Genes: CYP11B1
- a 5'-end 5'-phospho-2'-deoxyribonucleoside-DNA + (2E,4S)-4-hydroxypenten-2-al-5-phosphate <=> a 5'-end 2'-deoxyribose-2'-deoxyribonucleotide-DNA [generic compartment 1]. Genes: POLB
- 2 reduced [adrenodoxin] + 19-hydroxy-11-deoxycorticosterone + O2 <=> 2 oxidized [adrenodoxin] + 19-oxo-11-deoxycorticosterone + 2 H2O [generic compartment 1]. Genes: CYP11B1
- 2 Fe(II)-[cytochrome b5] + sphing-4-enine + O2 <=> 2 Fe(III)-[cytochrome b5] + sphinga-4E,14Z-dienine + 2 H2O [generic compartment 1]. Genes: FADS3
- N-acyl-1-deoxysphinganine + 2 Fe(II)-[cytochrome b5] + O2 <=> 2 Fe(III)-[cytochrome b5] + N-acyl-1-deoxysphing-14Z-enine + 2 H2O [generic compartment 1]. Genes: FADS3
- 2 Fe(II)-[cytochrome b5] + an N-acylsphinganine + O2 <=> 2 Fe(III)-[cytochrome b5] + an N-acylsphing-14Z-enine + 2 H2O [generic compartment 1]. Genes: FADS3
- hydrogencarbonate + propanoyl-CoA + NADH + H(+) <=> CoA + NAD(+) + (R)-2-methyl-3-oxopropanoate + H2O [generic compartment 1]. Genes: ALDH6A1
- (9S)-hydroperoxy-(10E,12Z)-octadecadienoate + 2 glutathione <=> (9S)-hydroxy-(10E,12Z)-octadecadienoate + glutathione disulfide + H2O [generic compartment 1]. Genes: GPX1 or GPX4
- (12R)-hydroxy-(5Z,8Z,10E,14Z)-eicosatetraenoate + glutathione disulfide + H2O <=> (12R)-hydroperoxy-(5Z,8Z,10E,14Z)-eicosatetraenoate + 2 glutathione [generic compartment 1]. Genes: GPX1 or GPX4
- (5S)-hydroperoxy-(6E,8Z,11Z,14Z,17Z)-eicosapentaenoate + 2 glutathione <=> (5S)-hydroxy-(6E,8Z,11Z,14Z,17Z)-eicosapentaenoate + glutathione disulfide + H2O [generic compartment 1]. Genes: GPX1 or GPX4
- (12S)-hydroperoxy-(5Z,8Z,10E,14Z,17Z)-eicosapentaenoate + 2 glutathione <=> (12S)-hydroxy-(5Z,8Z,10E,14Z,17Z)-eicosapentaenoate + glutathione disulfide + H2O [generic compartment 1]. Genes: GPX4
- (15S)-hydroperoxy-(5Z,8Z,11Z,13E,17Z)-eicosapentaenoate + 2 glutathione <=> (15S)-hydroxy-(5Z,8Z,11Z,13E,17Z)-eicosapentaenoate + glutathione disulfide + H2O [generic compartment 1]. Genes: GPX1 or GPX4
- (15S)-hydroxy-(11Z,13E)-eicosadienoate + glutathione disulfide + H2O <=> (15S)-hydroperoxy-(11Z,13E)-eicosadienoate + 2 glutathione [generic compartment 1]. Genes: GPX1 or GPX4
- (17S)-hydroxy-(4Z,7Z,10Z,13Z,15E,19Z)-docosahexaenoate + glutathione disulfide + H2O <=> (17S)-hydroperoxy-(4Z,7Z,10Z,13Z,15E,19Z)-docosahexaenoate + 2 glutathione [generic compartment 1]. Genes: GPX1 or GPX4
- a hydroperoxy-1,2-diacyl-glycero-3-phosphocholine + 2 glutathione <=> a hydroxy-1,2-diacyl-glycero-3-phosphocholine + glutathione disulfide + H2O [generic compartment 1]. Genes: GPX4
- (9Z)-octadecenoate + H(+) + 2-(7Z,10Z,13Z,16Z,19Z-docosapentaenoyl)-sn-glycero-3-phospho-1D-myo-inositol <=> 1-(9Z-octadecenoyl)-2-(7Z,10Z,13Z,16Z,19Z-docosapentaenoyl)-sn-glycero-3-phospho-1D-myo-inositol + H2O [generic compartment 1]. Genes: DDHD1
- (9Z)-octadecenoate + H(+) + 2-(5Z,8Z,11Z,14Z-eicosatetraenoyl)-sn-glycero-3-phospho-(1D-myo-inositol) <=> 1-(9Z-octadecenoyl)-2-(5Z,8Z,11Z,14Z-eicosatetraenoyl)-sn-glycero-3-phospho-1D-myo-inositol + H2O [generic compartment 1]. Genes: DDHD1
- (9Z)-octadecenoate + H(+) + 2-(9Z-octadecenoyl)-sn-glycero-3-phospho-1D-myo-inositol <=> 1,2-di-(9Z-octadecenoyl)-sn-glycero-3-phospho-1D-myo-inositol + H2O [generic compartment 1]. Genes: DDHD1
- (9Z)-octadecenoate + H(+) + 2-(8Z,11Z,14Z-eicosatrienoyl)-sn-glycero-3-phospho-1D-myo-inositol <=> 1-(9Z-octadecenoyl)-2-(8Z,11Z,14Z-eicosatrienoyl)-sn-glycero-3-phospho-1D-myo-inositol + H2O [generic compartment 1]. Genes: DDHD1
- 2-(9Z-octadecenoyl)-glycerol + H(+) + octadecanoate <=> 1-octadecanoyl-2-(9Z-octadecenoyl)-sn-glycerol + H2O [generic compartment 1]. Genes: ABHD11
- H(+) + octadecanoate + 2-(4Z,7Z,10Z,13Z,16Z,19Z-docosahexaenoyl)-glycerol <=> 1-octadecanoyl-2-(4Z,7Z,10Z,13Z,16Z,19Z-docosahexaenoyl)-sn-glycerol + H2O [generic compartment 1]. Genes: ABHD11
- GDP + beta-D-Gal-(1->4)-[alpha-L-Fuc-(1->3)]-beta-D-GlcNAc-(1->3)-beta-D-Gal-(1->4)-D-Glc + H(+) <=> GDP-beta-L-fucose + beta-D-Gal-(1->4)-beta-D-GlcNAc-(1->3)-beta-D-Gal-(1->4)-D-Glc [generic compartment 1]. Genes: FUT9
- GDP + an alpha-L-Fuc-(1->2)-beta-D-Gal-(1->4)-[alpha-L-Fuc-(1->3)]-beta-D-GlcNAc derivative <=> GDP-beta-L-fucose + an alpha-L-Fuc-(1->2)-beta-D-Gal-(1->4)-beta-D-GlcNAc derivative [generic compartment 1]. Genes: FUT9
- (9Z)-octadecenoyl-CoA + 1-(9Z-octadecenoyl)-sn-glycerol <=> CoA + 1,3-di-(9Z-octadecenoyl)-glycerol [generic compartment 1]. Genes: MOGAT1
- hexadecanoyl-CoA + 2-(9Z-octadecenoyl)-glycerol <=> CoA + 1-hexadecanoyl-2-(9Z-octadecenoyl)-glycerol [generic compartment 1]. Genes: MOGAT1
- CMP + a ganglioside GT3 <=> CMP-N-acetyl-beta-neuraminate + a ganglioside GD3 [generic compartment 1]. Genes: ST8SIA1
- L-alanine + 5-(3,3-dimethylguanidino)-2-oxopentanoate <=> pyruvate + N(omega),N(omega)-dimethyl-L-arginine [generic compartment 1]. Genes: AGXT2
- L-alanine + 5-(3,3'-dimethylguanidino)-2-oxopentanoate <=> pyruvate + N(omega),N('omega)-dimethyl-L-arginine [generic compartment 1]. Genes: AGXT2
- glycine + 5-(3,3-dimethylguanidino)-2-oxopentanoate <=> N(omega),N(omega)-dimethyl-L-arginine + glyoxylate [generic compartment 1]. Genes: AGXT2
- 5-(3,3'-dimethylguanidino)-2-oxopentanoate + glycine <=> N(omega),N('omega)-dimethyl-L-arginine + glyoxylate [generic compartment 1]. Genes: AGXT2
- L-alanine + 5-(3-methylguanidino)-2-oxopentanoate <=> pyruvate + N(omega)-methyl-L-arginine [generic compartment 1]. Genes: AGXT2
- 5-(3-methylguanidino)-2-oxopentanoate + glycine <=> N(omega)-methyl-L-arginine + glyoxylate [generic compartment 1]. Genes: AGXT2
- L-alanine + 5-amino-2-oxopentanoate <=> pyruvate + L-ornithine [generic compartment 1]. Genes: AGXT2
- 5-amino-2-oxopentanoate + glycine <=> glyoxylate + L-ornithine [generic compartment 1]. Genes: AGXT2
- (2S)-2-aminobutanoate + glyoxylate <=> 2-oxobutanoate + glycine [generic compartment 1]. Genes: AGXT2
- L-aspartate + 5-(3,3-dimethylguanidino)-2-oxopentanoate <=> N(omega),N(omega)-dimethyl-L-arginine + oxaloacetate [generic compartment 1]. Genes: AGXT2
- (2S)-2-aminobutanoate + 5-(3,3-dimethylguanidino)-2-oxopentanoate <=> 2-oxobutanoate + N(omega),N(omega)-dimethyl-L-arginine [generic compartment 1]. Genes: AGXT2
- L-2-aminopentanoate + 5-(3,3-dimethylguanidino)-2-oxopentanoate <=> N(omega),N(omega)-dimethyl-L-arginine + 2-oxopentanoate [generic compartment 1]. Genes: AGXT2
- 2-oxohexanoate + N(omega),N(omega)-dimethyl-L-arginine <=> L-2-aminohexanoate + 5-(3,3-dimethylguanidino)-2-oxopentanoate [generic compartment 1]. Genes: AGXT2
- [N-acetyl-alpha-D-neuraminosyl-(2->8)](n) + CMP-N-acetyl-beta-neuraminate <=> CMP + [N-acetyl-alpha-D-neuraminosyl-(2->8)](n+1) [generic compartment 1]. Genes: ST8SIA4
- CMP + [alpha-N-acetylneuraminyl-(2->8)](n+1)-alpha-N-acetylneuraminyl-(2->8)-alpha-N-acetylneuraminyl-(2->3)-beta-D-galactosyl-(1->4)-beta-D-glucosyl-(1<->1)-ceramide <=> CMP-N-acetyl-beta-neuraminate + [alpha-N-acetylneuraminyl-(2->8)](n)-alpha-N-acetylneuraminyl-(2->8)-alpha-N-acetylneuraminyl-(2->3)-beta-D-galactosyl-(1->4)-beta-D-glucosyl-(1<->1)-ceramide [generic compartment 1]. Genes: ST8SIA1
- (9Z)-octadecenoyl-CoA + 3-octadecanoyl-sn-glycerol <=> CoA + 1-(9Z-octadecenoyl)-3-octadecanoyl-sn-glycerol [generic compartment 1]. Genes: MOGAT1
- a 3-acyl-sn-glycerol + an acyl-CoA <=> CoA + a 1,3-diacyl-sn-glycerol [generic compartment 1]. Genes: MOGAT1
- CoA + a 1,3-diacyl-sn-glycerol <=> an acyl-CoA + a 1-acyl-sn-glycerol [generic compartment 1]. Genes: MOGAT1
- (9Z)-octadecenoyl-CoA + 1-hexadecanoyl-sn-glycerol <=> CoA + 1-(9Z-octadecenoyl)-3-hexadecanoylglycerol [generic compartment 1]. Genes: MOGAT1
- CoA + a 1,3-diacylglycerol <=> an acyl-CoA + a 1-acylglycerol [generic compartment 1]. Genes: MOGAT1
- (9Z)-octadecenoyl-CoA + 1-octadecanoylglycerol <=> CoA + 1-octadecanoyl-3-(9Z-octadecenoyl)-glycerol [generic compartment 1]. Genes: MOGAT1
- 1-dodecanoylglycerol + (9Z)-octadecenoyl-CoA <=> CoA + 1-dodecanoyl-3-(9Z-octadecenoyl)-glycerol [generic compartment 1]. Genes: MOGAT1
- (9Z)-octadecenoyl-CoA + 1-(9Z,12Z-octadecadienoyl)-sn-glycerol <=> CoA + 1-(9Z-octadecenoyl)-3-(9Z,12Z-octadecadienoyl)-glycerol [generic compartment 1]. Genes: MOGAT1
- (9Z)-octadecenoyl-CoA + 1-(9Z,12Z,15Z-octadecatrienoyl)-glycerol <=> CoA + 1-(9Z,12Z,15Z-octadecatrienoyl)-3-(9Z-octadecenoyl)-glycerol [generic compartment 1]. Genes: MOGAT1
- 2 1-(9Z-octadecenoyl)-sn-glycero-3-phospho-(1'-sn-glycerol) <=> sn-glycero-1-phospho-(1'-sn-glycerol) + 3-(9Z-octadecenoyl)-sn-glycero-1-phospho-(3'-(9Z-octadecenoyl)-1'-sn-glycerol) [generic compartment 1]. Genes: CLN5
- 2 1-octadecanoyl-sn-glycero-3-phospho-(1'-sn-glycerol) <=> sn-glycero-1-phospho-(1'-sn-glycerol) + (S,S)-bis-(3-stearoylglycero)-1-phosphate(1−) [generic compartment 1]. Genes: CLN5
- sn-glycero-1-phospho-(1'-sn-glycerol) + (S,S)-bis-(3-palmitoylglycero)-1-phosphate(1−) <=> 2 1-hexadecanoyl-sn-glycero-3-phospho-(1'-sn-glycerol) [generic compartment 1]. Genes: CLN5
- 2 1-tetradecanoyl-sn-glycero-3-phospho-(1'-sn-glycerol) <=> sn-glycero-1-phospho-(1'-sn-glycerol) + (S,S)-bis-(3-myristoylglycero)-1-phosphate(1−) [generic compartment 1]. Genes: CLN5
- sn-glycero-1-phospho-(1'-sn-glycerol) + a 3-acyl-sn-glycero-1-phospho-(3'-acyl-1'-sn-glycerol) <=> 2 1-acyl-sn-glycero-3-phospho-(1'-sn-glycerol) [generic compartment 1]. Genes: CLN5
- nitrite + Fe(II)-heme b-[protein] <=> nitric oxide + Fe(III)-heme b-[protein] + H2O [generic compartment 1]. Genes: MB or NGB
- IMP + 2 H(+) + 2 phosphate <=> ITP + 2 H2O [generic compartment 1]. Genes: ENTPD1
- a 1-acyl-sn-glycero-3-phosphocholine + a triacylglycerol <=> a 1,2-diacyl-sn-glycero-3-phosphocholine + a 1,2-diacylglycerol [generic compartment 1]. Genes: TMEM68
- a 1-O-alkyl-2-acyl-sn-glycero-3-phosphocholine + a 1,2-diacylglycerol <=> a 1-O-alkyl-sn-glycero-3-phosphocholine + a triacylglycerol [generic compartment 1]. Genes: TMEM68
- a 3'-end ribonucleotide-RNA + a ribonucleoside 5'-phosphate <=> a 3'-end ribonucleotidyl-ribonucleotide-RNA + H2O [generic compartment 1]. Genes: POLR2A or POLR2B
- 2',3'-cGAMP + H2O <=> 5'-pGpA(2'-5') + H(+) [generic compartment 1]. Genes: SMPDL3A
- 5'-pGpA(2'-5') + H2O <=> 5'-GpA(2'-5') + phosphate [generic compartment 1]. Genes: SMPDL3A
- N-(acetyl)-sphing-4-enine + a 1,2-diacyl-sn-glycero-3-phospho-L-serine <=> a 1-acyl-sn-glycero-3-phospho-L-serine + 1-O-acyl-N-(acetyl)-sphing-4-enine [generic compartment 1]. Genes: PLA2G15
- N-(acetyl)-sphing-4-enine + a 1,2-diacyl-sn-glycero-3-phospho-L-serine <=> a 2-acyl-sn-glycero-3-phospho-L-serine + 1-O-acyl-N-(acetyl)-sphing-4-enine [generic compartment 1]. Genes: PLA2G15
- N-(acetyl)-sphing-4-enine + a 1,2-diacyl-sn-glycero-3-phospho-(1'-sn-glycerol) <=> 2-acyl-sn-glycero-3-phospho-(1'-sn-glycerol) + 1-O-acyl-N-(acetyl)-sphing-4-enine [generic compartment 1]. Genes: PLA2G15
- N-(acetyl)-sphing-4-enine + a 1,2-diacyl-sn-glycero-3-phospho-(1'-sn-glycerol) <=> 1-O-acyl-N-(acetyl)-sphing-4-enine + 1-acyl-sn-glycero-3-phospho-(1'-sn-glycerol) [generic compartment 1]. Genes: PLA2G15
- NADP(+) + sulfinamide-CoA <=> NADPH + H(+) + S-nitroso-CoA [generic compartment 1]. Genes: AKR1A1
- L-cysteinyl-[protein] + S-nitroso-CoA <=> S-nitroso-L-cysteinyl-[protein] + CoA [generic compartment 1]. Genes: BLVRB
- CoA + S-nitroso-L-cysteinyl-[SCAN] <=> L-cysteinyl-[SCAN] + S-nitroso-CoA [generic compartment 1]. Genes: BLVRB
- L-cysteinyl-[protein] + S-nitroso-L-cysteinyl-[SCAN] <=> S-nitroso-L-cysteinyl-[protein] + L-cysteinyl-[SCAN] [generic compartment 1]. Genes: BLVRB
- bilirubin IXbeta + NADP(+) <=> biliverdin IXbeta + NADPH + H(+) [generic compartment 1]. Genes: BLVRB
- 4 S-adenosyl-L-homocysteine + N(6)-dimethyladenosine(N)/N(6)-dimethyladenosine(N+1) in rRNA <=> 4 S-adenosyl-L-methionine + adenosine(N)/adenosine(N+1) in rRNA [generic compartment 1]. Genes: TFB1M
- L-alanine + S-sulfanyl-L-cysteine <=> 2 L-cysteine [generic compartment 1]. Genes: CARS2
- L-alanine + S-disulfanyl-L-cysteine <=> S-sulfanyl-L-cysteine + L-cysteine [generic compartment 1]. Genes: CARS2
- tRNA(Cys) + ATP + S-sulfanyl-L-cysteine <=> diphosphate + AMP + (S)-sulfanyl-L-cysteinyl-tRNA(Cys) [generic compartment 1]. Genes: CARS2
- tRNA(Cys) + ATP + S-disulfanyl-L-cysteine <=> diphosphate + AMP + (S)-disulfanyl-L-cysteinyl-tRNA(Cys) [generic compartment 1]. Genes: CARS2
- a 5'-end phospho-ribonucleoside in mRNA + diphosphate <=> a 5'-end triphospho-ribonucleoside in mRNA + H2O [generic compartment 1]. Genes: DXO
- cordycepin + H(+) + H2O <=> 3'-deoxyinosine + NH4(+) [generic compartment 1]. Genes: ADA
- UTP + thiamine <=> UMP + H(+) + thiamine diphosphate [generic compartment 1]. Genes: TPK1
- 1-(1Z-octadecenyl)-sn-glycero-3-phosphoethanolamine + 1-octadecanoyl-2-(5Z,8Z,11Z,14Z-eicosatetraenoyl)-sn-glycero-3-phosphocholine <=> 1-octadecanoyl-sn-glycero-3-phosphocholine + 1-(1Z-octadecenyl)-2-(5Z,8Z,11Z,14Z- eicosatetraenoyl)-sn-glycero-3-phosphoethanolamine [generic compartment 1]. Genes: TMEM164
- (R)-malate + a quinone <=> enol-oxaloacetate + a quinol [generic compartment 1]. Genes: SDHA or SDHB
- (S)-malate + a quinone <=> enol-oxaloacetate + a quinol [generic compartment 1]. Genes: SDHA or SDHB
- CDP + GTP <=> GDP + CTP [generic compartment 1]. Genes: AK1 or AK4
- GDP + dTTP <=> GTP + dTDP [generic compartment 1]. Genes: AK1 or AK4
- GDP + dATP <=> GTP + dADP [generic compartment 1]. Genes: AK1 or AK4
- GDP + dCTP <=> GTP + dCDP [generic compartment 1]. Genes: AK1 or AK4
- ADP + dADP <=> AMP + dATP [generic compartment 1]. Genes: AK1
- H(+) + triphosphate + thymidine <=> dTTP + H2O [generic compartment 1]. Genes: SAMHD1
- H(+) + triphosphate + 2'-deoxycytidine <=> dCTP + H2O [generic compartment 1]. Genes: SAMHD1
- CMP + a neolactoside VI(3)-alpha-NeuNAc-nLc6Cer(d18:1(4E)) <=> CMP-N-acetyl-beta-neuraminate + a neolactoside nLc6Cer(d18:1(4E)) [generic compartment 1]. Genes: ST3GAL6
- a medium-chain fatty aldehyde + NADP(+) + H2O <=> NADPH + a medium-chain fatty acid [generic compartment 1]. Genes: ALDH3B1
- N-acetyltaurine + H2O <=> acetate + taurine [generic compartment 1]. Genes: PTER
- propanoate + taurine <=> N-propanoyltaurine + H2O [generic compartment 1]. Genes: PTER
- a ribonucleoside 3'-phosphate + 2',3'-cyclophospho-GMP <=> a ribonucleoside 3'-phosphate-2'-3'-cyclophospho-GMP + H2O [generic compartment 1]. Genes: PLD3
- a 5'-end dephospho-ribonucleoside-RNA + a ribonucleoside 3'-phosphate <=> a 5'-end 5'-dephospho-ribonucleotidyl-ribonucleotide-RNA + H2O [generic compartment 1]. Genes: PLD3
- a 2'-deoxyribonucleoside 3'-phosphate + a 5'-end dephospho-2'-deoxyribonucleoside in single-stranded DNA <=> a 5'-end 5'-dephospho-2'-deoxyribonucleotidyl-2'-deoxyribonucleotide in single-stranded DNA + H2O [generic compartment 1]. Genes: PLD3
- L-lysyl-[protein] + (S)-lactate <=> N(6)-[(S)-lactoyl]-L-lysyl-[protein] + H2O [generic compartment 1]. Genes: HDAC1
- eicosanoyl-CoA + 2 NADPH + 2 H(+) <=> CoA + 2 NADP(+) + eicosan-1-ol [generic compartment 1]. Genes: FAR2
- CoA + 2 NADP(+) + docosan-1-ol <=> 2 NADPH + 2 H(+) + docosanoyl-CoA [generic compartment 1]. Genes: FAR2
- tetracosanoyl-CoA + 2 NADPH + 2 H(+) <=> CoA + 2 NADP(+) + tetracosan-1-ol [generic compartment 1]. Genes: FAR2
- hexacosanoyl-CoA + 2 NADPH + 2 H(+) <=> CoA + 2 NADP(+) + hexacosan-1-ol [generic compartment 1]. Genes: FAR2
- CoA + 2 NADP(+) + octacosan-1-ol <=> 2 NADPH + octacosanoyl-CoA + 2 H(+) [generic compartment 1]. Genes: FAR2
- CoA + 2 NADP(+) + triacontan-1-ol <=> 2 NADPH + triacontanoyl-CoA + 2 H(+) [generic compartment 1]. Genes: FAR2
- a very long-chain fatty acyl-CoA + 2 NADPH <=> a very long-chain primary fatty alcohol + CoA + 2 NADP(+) [generic compartment 1]. Genes: FAR2
- an ultra long-chain primary fatty alcohol + CoA + 2 NADP(+) <=> an ultra-long-chain fatty acyl-CoA + 2 NADPH [generic compartment 1]. Genes: FAR2
- CoA + 2 NADP(+) + 18-methylnonadecan-1-ol <=> 2 NADPH + 2 H(+) + 18-methylnonadecanoyl-CoA [generic compartment 1]. Genes: FAR2
- CoA + 2 NADP(+) + 20-methylheneicosan-1-ol <=> 2 NADPH + 2 H(+) + 20-methylheneicosanoyl-CoA [generic compartment 1]. Genes: FAR2
- CoA + 2 NADP(+) + 22-methyltricosan-1-ol <=> 2 NADPH + 2 H(+) + 22-methyltricosanoyl-CoA [generic compartment 1]. Genes: FAR2
- CoA + 2 NADP(+) + 24-methylpentacosan-1-ol <=> 2 NADPH + 24-methylpentacosanoyl-CoA + 2 H(+) [generic compartment 1]. Genes: FAR2
- scyllo-inositol + phosphate <=> scyllo-inositol 1-phosphate + H2O [generic compartment 1]. Genes: IMPA1
- a 5'-end 5'-phospho-2'-deoxyribonucleotide in single-stranded DNA + H2O <=> a 5'-end 5'-dephospho-2'-deoxyribonucleotide in single-stranded DNA + phosphate [generic compartment 1]. Genes: PLD3
- a 3-lyso-sn-glycero-1-phospho-(3'-acyl-1'-sn-glycerol) + a 1-acyl-sn-glycerol <=> a 3-acyl-sn-glycero-1-phospho-(3'-acyl-1'-sn-glycerol) + glycerol [generic compartment 1]. Genes: PLD3
- 1-(9Z-octadecenoyl)-sn-glycerol + 3-lyso-sn-glycero-1-phospho-(3'-(9Z-octadecenoyl)-1'-sn-glycerol) <=> 3-(9Z-octadecenoyl)-sn-glycero-1-phospho-(3'-(9Z-octadecenoyl)-1'-sn-glycerol) + glycerol [generic compartment 1]. Genes: PLD3
- dATP + dAMP <=> 2 dADP [generic compartment 1]. Genes: AK1
- CDP + GDP <=> CMP + GTP [generic compartment 1]. Genes: AK4
- [protein]-peptidylproline (omega=0) <=> [protein]-peptidylproline (omega=180) [generic compartment 1]. Genes: FKBP10 or FKBP11 or FKBP1A or FKBP1B or FKBP2 or FKBP3 or FKBP4 or FKBP9 or PIN1 or PIN4 or PPIA or PPIB or PPIC or PPID or PPIE or PPIF or PPIH or PPIL1 or PPWD1 or PTPA

Group: reactions without an EC number (part 5 of 5)
